Sulfate assimilation in Taphrina deformans PYCC 5710

Class: Sulfur metabolism. Proteins placed by automatic annotation (unreviewed entries).

Member: adenylyl-sulfate kinase (EC 2.7.1.25); sulfate adenylyltransferase (EC 2.7.7.4). Genes: MET3 (TAPDE_001136, R4X7G5)
  adenosine 5'-phosphosulfate + ATP = 3'-phosphoadenylyl sulfate + ADP + H(+) [RHEA:24152]
  sulfate + ATP + H(+) = adenosine 5'-phosphosulfate + diphosphate [RHEA:18133]
